AMP biosynthesis via de novo pathway in Corynebacterium imitans

Class: Purine metabolism. Proteins placed by automatic annotation (unreviewed entries).

Sub-pathway: AMP from IMP
Step 1 of 2: adenylosuccinate synthase (EC 6.3.4.4). Genes: purA (CIMIT_10535, A0A076NLL6)
  IMP + L-aspartate + GTP = N(6)-(1,2-dicarboxyethyl)-AMP + GDP + phosphate + 2 H(+) [RHEA:15753]
Step 2 of 2: adenylosuccinate lyase (EC 4.3.2.2). Genes: CIMIT_10055 (A0A076NI79)
  (2S)-2-[5-amino-1-(5-phospho-beta-D-ribosyl)imidazole-4-carboxamido]succinate = 5-amino-1-(5-phospho-beta-D-ribosyl)imidazole-4-carboxamide + fumarate [RHEA:23920]
  N(6)-(1,2-dicarboxyethyl)-AMP = fumarate + AMP [RHEA:16853]
